Citrate cycle (TCA cycle) in Lelliottia amnigena
Subsystem of Lelliottia_amnigena_S37_bc37_testmultiplegenomes (TheMEMOLab/SalmonMicrobialGenomeAtlas_SMGA), a genome-scale metabolic model of Lelliottia amnigena. It holds 11 reactions and 21 genes.
The model file names no subsystems; reactions are grouped by the subsystem or pathway that their identifiers have in BiGG, VMH, KEGG or MetaCyc, so a group may be only a fragment of its pathway.

- Nicotinamide adenine dinucleotide + L-Malate <=> H+ + Nicotinamide adenine dinucleotide - reduced + Oxaloacetate in the cytosol. S malate NAD plus oxidoreductase (EC 1.1.1.299, 1.1.1.37), encoded by Lelliottia_amnigena_S37_bc37__testmultiplegenomes.RAST.CDS.2497 or Lelliottia_amnigena_S37_bc37__testmultiplegenomes.RAST.CDS.2498.
- H2O + Acetyl-CoA + Oxaloacetate => H+ + Coenzyme A + Citrate in the cytosol. acetyl CoA oxaloacetate C acetyltransferase thioester hydrolysing (EC 2.3.3.1, 2.3.3.16, 2.3.3.3), encoded by Lelliottia_amnigena_S37_bc37__testmultiplegenomes.RAST.CDS.6257 or Lelliottia_amnigena_S37_bc37__testmultiplegenomes.RAST.CDS.6256.
- Citrate <=> H2O + Cis-Aconitate in the cytosol. citrate hydro lyase cis aconitate forming (EC 4.2.1.3, 4.2.1.4), encoded by (Lelliottia_amnigena_S37_bc37__testmultiplegenomes.RAST.CDS.4031 or Lelliottia_amnigena_S37_bc37__testmultiplegenomes.RAST.CDS.4033 or Lelliottia_amnigena_S37_bc37__testmultiplegenomes.RAST.CDS.4032) or (Lelliottia_amnigena_S37_bc37__testmultiplegenomes.RAST.CDS.658 or Lelliottia_amnigena_S37_bc37__testmultiplegenomes.RAST.CDS.659).
- Isocitrate <=> H2O + Cis-Aconitate in the cytosol. isocitrate hydro lyase cis aconitate forming (EC 4.2.1.3), encoded by (Lelliottia_amnigena_S37_bc37__testmultiplegenomes.RAST.CDS.4031 or Lelliottia_amnigena_S37_bc37__testmultiplegenomes.RAST.CDS.4033 or Lelliottia_amnigena_S37_bc37__testmultiplegenomes.RAST.CDS.4032) or (Lelliottia_amnigena_S37_bc37__testmultiplegenomes.RAST.CDS.658 or Lelliottia_amnigena_S37_bc37__testmultiplegenomes.RAST.CDS.659).
- ATP + Coenzyme A + Succinate <=> ADP + Phosphate + Succinyl-CoA in the cytosol. Succinate CoA ligase ADP forming (EC 6.2.1.5), encoded by Lelliottia_amnigena_S37_bc37__testmultiplegenomes.RAST.CDS.6266 and (Lelliottia_amnigena_S37_bc37__testmultiplegenomes.RAST.CDS.6269 or Lelliottia_amnigena_S37_bc37__testmultiplegenomes.RAST.CDS.6267 or Lelliottia_amnigena_S37_bc37__testmultiplegenomes.RAST.CDS.6268).
- Succinyl-CoA + Dihydrolipoamide <=> Coenzyme A + S-Succinyldihydrolipoamide in the cytosol. succinyl CoA enzyme N6 dihydrolipoyllysine S succinyltransferase (EC 2.3.1.61), encoded by Lelliottia_amnigena_S37_bc37__testmultiplegenomes.RAST.CDS.6265.
- 3-Carboxy-1-hydroxypropyl-ThPP + Lipoamide <=> Thiamine diphosphate + S-Succinyldihydrolipoamide in the cytosol. R03316 (EC 1.2.4.2), encoded by Lelliottia_amnigena_S37_bc37__testmultiplegenomes.RAST.CDS.6264 or Lelliottia_amnigena_S37_bc37__testmultiplegenomes.RAST.CDS.6263.
- H+ + Thiamine diphosphate + 2-Oxoglutarate => CO2 + 3-Carboxy-1-hydroxypropyl-ThPP in the cytosol. R00621 (EC 1.2.4.2), encoded by Lelliottia_amnigena_S37_bc37__testmultiplegenomes.RAST.CDS.6263 or Lelliottia_amnigena_S37_bc37__testmultiplegenomes.RAST.CDS.6264.
- L-Malate <=> H2O + Fumarate in the cytosol. S malate hydro lyase fumarate forming (EC 4.2.1.2), encoded by Lelliottia_amnigena_S37_bc37__testmultiplegenomes.RAST.CDS.4599 or Lelliottia_amnigena_S37_bc37__testmultiplegenomes.RAST.CDS.3179 or Lelliottia_amnigena_S37_bc37__testmultiplegenomes.RAST.CDS.3178.
- Nicotinamide adenine dinucleotide phosphate + Isocitrate <=> H+ + Nicotinamide adenine dinucleotide phosphate - reduced + Oxalatosuccinate(3-) in the cytosol. Isocitrate NADP plus oxidoreductase (EC 1.1.1.42), encoded by Lelliottia_amnigena_S37_bc37__testmultiplegenomes.RAST.CDS.2824 or Lelliottia_amnigena_S37_bc37__testmultiplegenomes.RAST.CDS.2825.
- H+ + Oxalatosuccinate(3-) => CO2 + 2-Oxoglutarate in the cytosol. oxalosuccinate carboxy lyase 2 oxoglutarate forming (EC 1.1.1.42, 4.1.1.-), encoded by Lelliottia_amnigena_S37_bc37__testmultiplegenomes.RAST.CDS.2825 or Lelliottia_amnigena_S37_bc37__testmultiplegenomes.RAST.CDS.2824.

Genes: Lelliottia_amnigena_S37_bc37__testmultiplegenomes.RAST.CDS.2825, Lelliottia_amnigena_S37_bc37__testmultiplegenomes.RAST.CDS.2824, Lelliottia_amnigena_S37_bc37__testmultiplegenomes.RAST.CDS.2497, Lelliottia_amnigena_S37_bc37__testmultiplegenomes.RAST.CDS.2498, Lelliottia_amnigena_S37_bc37__testmultiplegenomes.RAST.CDS.6257, Lelliottia_amnigena_S37_bc37__testmultiplegenomes.RAST.CDS.6256, Lelliottia_amnigena_S37_bc37__testmultiplegenomes.RAST.CDS.6266, Lelliottia_amnigena_S37_bc37__testmultiplegenomes.RAST.CDS.6269, Lelliottia_amnigena_S37_bc37__testmultiplegenomes.RAST.CDS.6267, Lelliottia_amnigena_S37_bc37__testmultiplegenomes.RAST.CDS.6268, Lelliottia_amnigena_S37_bc37__testmultiplegenomes.RAST.CDS.6263, Lelliottia_amnigena_S37_bc37__testmultiplegenomes.RAST.CDS.6264, Lelliottia_amnigena_S37_bc37__testmultiplegenomes.RAST.CDS.4599, Lelliottia_amnigena_S37_bc37__testmultiplegenomes.RAST.CDS.3179, Lelliottia_amnigena_S37_bc37__testmultiplegenomes.RAST.CDS.3178, Lelliottia_amnigena_S37_bc37__testmultiplegenomes.RAST.CDS.4031, Lelliottia_amnigena_S37_bc37__testmultiplegenomes.RAST.CDS.4033, Lelliottia_amnigena_S37_bc37__testmultiplegenomes.RAST.CDS.4032, Lelliottia_amnigena_S37_bc37__testmultiplegenomes.RAST.CDS.658, Lelliottia_amnigena_S37_bc37__testmultiplegenomes.RAST.CDS.659, Lelliottia_amnigena_S37_bc37__testmultiplegenomes.RAST.CDS.6265